Biotin biosynthesis in Hymenobacter psychrophilus

Class: Cofactor biosynthesis. Proteins placed by automatic annotation (unreviewed entries).

Sub-pathway: 7,8-diaminononanoate from 8-amino-7-oxononanoate (SAM route)
Step 1 of 1: adenosylmethionine--8-amino-7-oxononanoate transaminase (EC 2.6.1.62). Genes: bioA (SAMN04488069_101283, A0A1H3BGD9)
  (8S)-8-amino-7-oxononanoate + S-adenosyl-L-methionine = S-adenosyl-4-methylsulfanyl-2-oxobutanoate + (7R,8S)-7,8-diammoniononanoate [RHEA:16861]

Sub-pathway: biotin from 7,8-diaminononanoate
Step 1 of 2: dethiobiotin synthase (EC 6.3.3.3). Genes: bioD (SAMN04488069_101284, A0A1H3BI78)
  (7R,8S)-7,8-diammoniononanoate + CO2 + ATP = (4R,5S)-dethiobiotin + ADP + phosphate + 3 H(+) [RHEA:15805]
  (7R,8S)-8-amino-7-(carboxyamino)nonanoate + ATP = (4R,5S)-dethiobiotin + ADP + phosphate + H(+) [RHEA:63684]
Step 2 of 2: biotin synthase (EC 2.8.1.6). Genes: bioB (SAMN04488069_101174, A0A1H3B6Y0)
  (4R,5S)-dethiobiotin + (sulfur carrier)-SH + 2 reduced [2Fe-2S]-[ferredoxin] + 2 S-adenosyl-L-methionine = (sulfur carrier)-H + biotin + 2 5'-deoxyadenosine + 2 L-methionine + 2 oxidized [2Fe-2S]-[ferredoxin] [RHEA:22060]
